Bacterial secretion system - Halobacillus salinarum
KEGG pathway hsan03070
Organism: Halobacillus salinarum (Prokaryotes > Bacteria > Bacilli > Halobacillus)
The steps and any description are KEGG's general ones. This genome's genes are matched to them by orthology.
Only part of this genome's gene assignments is listed here.
Class: Environmental Information Processing > Membrane transport

[Genes]
  secA (MUN89_07365): preprotein translocase subunit SecA [K03070; EC 7.4.2.8]
  secE (MUN89_01220): preprotein translocase subunit SecE [K03073]
  secG (MUN89_08130): preprotein translocase subunit SecG [K03075]
  secY (MUN89_01045): preprotein translocase subunit SecY [K03076]
  ffh (MUN89_14120): signal recognition particle protein [K03106; EC 3.6.5.4]
  tatA (MUN89_12445): twin-arginine translocase TatA/TatE family subunit [K03116]
  tatC (MUN89_12450): sec-independent protein translocase protein TatC [K03118]
  yajC (MUN89_10370): preprotein translocase subunit YajC [K03210]
  spoIIIJ (MUN89_01945): YidC family membrane integrase SpoIIIJ [K03217]
  yidC (MUN89_17130): membrane protein insertase YidC [K03217]
  secDF (MUN89_10400): protein translocase subunit SecDF [K12257]
